Organism: Chryseobacterium antibioticum. Proteins placed by automatic annotation (unreviewed entries).

Sub-pathway: XMP from IMP
Step 1 of 1: IMP dehydrogenase (EC 1.1.1.205). Genes: guaB (HHL23_01375, A0A7Y0AJG5)
  IMP + NAD(+) + H2O = XMP + NADH + H(+) [RHEA:11708]

Pathway: XMP biosynthesis via de novo pathway (purine metabolism) in Chryseobacterium antibioticum.
